EMBL GEMs Paenibacillus oryzae 1DrF 4: Transport, Inner Membrane
Organism: Paenibacillus oryzae 1DrF 4
92 reactions and 54 genes.
The model file names no subsystems; reactions are grouped by the subsystem or pathway that their identifiers have in BiGG, VMH, KEGG or MetaCyc, so a group may be only a fragment of its pathway.

- 1,2-Diacyl-sn-glycerol (ditetradec-7-enoyl, n-C14:1) [periplasm] → 1,2-Diacyl-sn-glycerol (ditetradec-7-enoyl, n-C14:1) [cytosol]. 1,2 diacylglycerol transport via flipping (periplasm to cytoplasm, n-C14:1), no gene assigned.
- 1,2-Diacyl-sn-glycerol (dihexadecanoyl, n-C16:0) [periplasm] → 1,2-Diacyl-sn-glycerol (dihexadecanoyl, n-C16:0) [cytosol]. 1,2 diacylglycerol transport via flipping (periplasm to cytoplasm, n-C16:0), no gene assigned.
- 1,2-Diacyl-sn-glycerol (dihexadec-9-enoyl, n-C16:1) [periplasm] → 1,2-Diacyl-sn-glycerol (dihexadec-9-enoyl, n-C16:1) [cytosol]. 1,2 diacylglycerol transport via flipping (periplasm to cytoplasm, n-C16:1), no gene assigned.
- 2-Acyl-sn-glycero-3-phosphoethanolamine (n-C14:1) [periplasm] → 2-Acyl-sn-glycero-3-phosphoethanolamine (n-C14:1) [cytosol]. 2-Acyl-sn-glycero-3-phosphoethanolamine (n-C14:1) transporter via facilitated diffusion (periplasm), no gene assigned.
- 2-Acyl-sn-glycero-3-phosphoethanolamine (n-C16:0) [periplasm] → 2-Acyl-sn-glycero-3-phosphoethanolamine (n-C16:0) [cytosol]. 2-Acyl-sn-glycero-3-phosphoethanolamine (n-C16:0) transporter via facilitated diffusion (periplasm), no gene assigned.
- 2-Acyl-sn-glycero-3-phosphoethanolamine (n-C16:1) [periplasm] → 2-Acyl-sn-glycero-3-phosphoethanolamine (n-C16:1) [cytosol]. 2-Acyl-sn-glycero-3-phosphoethanolamine (n-C16:1) transporter via facilitated diffusion (periplasm), no gene assigned.
- 2-Acyl-sn-glycero-3-phosphoethanolamine (n-C18:0) [periplasm] → 2-Acyl-sn-glycero-3-phosphoethanolamine (n-C18:0) [cytosol]. 2-Acyl-sn-glycero-3-phosphoethanolamine (n-C18:0) transporter via facilitated diffusion (periplasm), no gene assigned.
- 2-Acyl-sn-glycero-3-phosphoglycerol (n-C14:0) [periplasm] → 2-Acyl-sn-glycero-3-phosphoglycerol (n-C14:0) [cytosol]. 2-Acyl-sn-glycero-3-phosphoglycerol (n-C14:0) transporter via facilitated diffusion (periplasm), no gene assigned.
- 2-Acyl-sn-glycero-3-phosphoglycerol (n-C16:0) [periplasm] → 2-Acyl-sn-glycero-3-phosphoglycerol (n-C16:0) [cytosol]. 2-Acyl-sn-glycero-3-phosphoglycerol (n-C16:0) transporter via facilitated diffusion (periplasm), no gene assigned.
- 2-Acyl-sn-glycero-3-phosphoglycerol (n-C18:1) [periplasm] → 2-Acyl-sn-glycero-3-phosphoglycerol (n-C18:1) [cytosol]. 2-Acyl-sn-glycero-3-phosphoglycerol (n-C18:1) transporter via facilitated diffusion (periplasm), no gene assigned.
- H+ [periplasm] + 2-Dehydro-D-gluconate [periplasm] → H+ [cytosol] + 2-Dehydro-D-gluconate [cytosol]. 2DHGLCNkt tpp, no gene assigned.
- H+ [periplasm] + 3-Oxoadipate [periplasm] ⇌ H+ [cytosol] + 3-Oxoadipate [cytosol]. 3OXOADPt LPAREN pp RPAREN, no gene assigned.
- H+ [periplasm] + 4-Hydroxybenzaldehyde [periplasm] → H+ [cytosol] + 4-Hydroxybenzaldehyde [cytosol]. 4-hydroxybenzoaldehyde transport in via proton symport  (periplasm), no gene assigned.
- H+ [periplasm] + 4-Hydroxyphenylacetate [periplasm] → H+ [cytosol] + 4-Hydroxyphenylacetate [cytosol]. 4 hydroxyphenylacetate transport in via proton symport periplasm, encoded by WP_068683308.1.
- Phosphoenolpyruvate [cytosol] + N-Acetyl-D-glucosamine [periplasm] → N-Acetyl-D-glucosamine 6-phosphate [cytosol] + Pyruvate [cytosol]. N-Acetyl-D-glucosamine transport via PEP:Pyr PTS  (periplasm), encoded by (WP_068678916.1 and WP_068684068.1 and WP_068684070.1) or (WP_068680570.1 and WP_068684068.1 and WP_068684070.1).
- H+ [periplasm] + Pyruvate [periplasm] ⇌ H+ [cytosol] + Pyruvate [cytosol]. Pyruvate reversible transport via proton symport (periplasm), no gene assigned.
- Acetate [periplasm] + H+ [periplasm] ⇌ Acetate [cytosol] + H+ [cytosol]. Acetate reversible transport via proton symport (periplasm), no gene assigned.
- Adenine [periplasm] + H+ [periplasm] ⇌ Adenine [cytosol] + H+ [cytosol]. Adenine transport via proton symport (reversible) (periplasm), encoded by WP_068682927.1.
- Arsenite [cytosol] + Sodium [periplasm] → Sodium [cytosol] + Arsenite [periplasm]. Arsenite transporter via sodium antiport (periplasm), encoded by WP_068685423.1.
- L-Aspartate [periplasm] + H+ [periplasm] → L-Aspartate [cytosol] + H+ [cytosol]. L-aspartate transport in via proton symport (periplasm), no gene assigned.
- ATP [cytosol] + H2O [cytosol] + Butanesulfonate [periplasm] → ADP [cytosol] + Butanesulfonate [cytosol] + H+ [cytosol] + Phosphate [cytosol]. Butanesulfonate transport via ABC system (periplasm), no gene assigned.
- Butyrate (n-C4:0) [periplasm] + H+ [periplasm] ⇌ Butyrate (n-C4:0) [cytosol] + H+ [cytosol]. Butyrate transport via proton symport, reversible (periplasm), no gene assigned.
- ATP [cytosol] + H2O [cytosol] + Cys-Gly [periplasm] → ADP [cytosol] + Cys-Gly [cytosol] + H+ [cytosol] + Phosphate [cytosol]. L-Cysteinylglycine (Cys-Gly) transport via ABC system (periplasm), encoded by WP_068678826.1 and WP_068678828.1 and WP_068687080.1 and WP_068687082.1 and WP_082967723.1.
- CO2 [periplasm] ⇌ CO2 [cytosol]. CO2 transporter via diffusion (periplasm), spontaneous (no gene).
- ATP [cytosol] + H2O [cytosol] + Chromate [periplasm] → ADP [cytosol] + H+ [cytosol] + Phosphate [cytosol] + Chromate [cytosol]. Chromate transport via ABC system (periplasm), encoded by WP_068682031.1 and WP_068685084.1 and WP_068685086.1 and WP_068685088.1.
- ATP [cytosol] + L-Cysteine [cytosol] + H2O [cytosol] → ADP [cytosol] + H+ [cytosol] + Phosphate [cytosol] + L-Cysteine [periplasm]. L-cysteine export via ABC system (cytoplasm to periplasm) (EC 3.6.3.21), encoded by WP_068685761.1 and WP_068685763.1.
- L-Cysteine [cytosol] → L-Cysteine [periplasm]. L-cysteine export via facilitated transport, encoded by WP_068679868.1 or WP_068686269.1.
- H+ [periplasm] + D Arabinose [cytosol] → H+ [cytosol] + D Arabinose [periplasm]. D-arabinose transport via proton antiport (periplasm), encoded by WP_068680546.1 or WP_068684060.1.
- H+ [periplasm] + D-Serine [periplasm] → H+ [cytosol] + D-Serine [cytosol]. D-serine transport in via proton symport (periplasm), no gene assigned.
- ATP [cytosol] + H2O [cytosol] + Ethanesulfonate [periplasm] → ADP [cytosol] + Ethanesulfonate [cytosol] + H+ [cytosol] + Phosphate [cytosol]. Ethanesulfonate transport via ABC system (periplasm), no gene assigned.
- Ethanol [periplasm] ⇌ Ethanol [cytosol]. Ethanol reversible transport via diffusion (periplasm), spontaneous (no gene).
- ATP [cytosol] + CoA [cytosol] + H+ [periplasm] + 3-Methylbutanoic acid [periplasm] → AMP [cytosol] + H+ [cytosol] + Diphosphate [cytosol] + Isovaleryl-CoA [cytosol]. Fatty-acid--CoA ligase (isovalerate transport via vectoral Co-A coupling), no gene assigned.
- ATP [cytosol] + Enterochelin [cytosol] + H2O [cytosol] → ADP [cytosol] + H+ [cytosol] + Phosphate [cytosol] + Enterochelin [periplasm]. Enterochelin transport2 via ABC system periplasm, encoded by WP_068687351.1.
- ATP [cytosol] + H2O [cytosol] + Sn-Glycero-3-phosphoethanolamine [periplasm] → ADP [cytosol] + Sn-Glycero-3-phosphoethanolamine [cytosol] + H+ [cytosol] + Phosphate [cytosol]. Sn-glycerol-3-phosphoethanolamine transport via ABC system (periplasm), encoded by WP_068679185.1 and WP_068680374.1 and WP_068681452.1 and WP_068683373.1.
- ATP [cytosol] + H2O [cytosol] + Glycerophosphoglycerol [periplasm] → ADP [cytosol] + Glycerophosphoglycerol [cytosol] + H+ [cytosol] + Phosphate [cytosol]. Sn-glycerol-3-phosphoglycerol transport via ABC system (periplasm), encoded by WP_068679185.1 and WP_068680374.1 and WP_068681452.1 and WP_068683373.1.
- ATP [cytosol] + H2O [cytosol] + D-Galactose [periplasm] → ADP [cytosol] + D-Galactose [cytosol] + H+ [cytosol] + Phosphate [cytosol]. D-galactose transport via ABC system (periplasm) (EC 3.6.3.17), encoded by (WP_068680385.1 and WP_068681794.1 and WP_068681798.1 and WP_068681800.1) or (WP_068681794.1 and WP_068681796.1 and WP_068681798.1 and WP_068681800.1).
- D-Galacturonate [periplasm] + H+ [periplasm] ⇌ D-Galacturonate [cytosol] + H+ [cytosol]. D-galacturonate transport via proton symport, reversible (periplasm), encoded by WP_068680350.1.
- D-Glucuronate [periplasm] + H+ [periplasm] ⇌ D-Glucuronate [cytosol] + H+ [cytosol]. D-glucuronate transport via proton symport, reversible (periplasm), encoded by WP_068680350.1.
- ATP [cytosol] + H2O [cytosol] + Glycerol 3-phosphate [periplasm] → ADP [cytosol] + Glycerol 3-phosphate [cytosol] + H+ [cytosol] + Phosphate [cytosol]. Sn-Glycerol 3-phosphate transport via ABC system (periplasm) (EC 3.6.3.20), encoded by WP_068679185.1 and WP_068680374.1 and WP_068681452.1 and WP_068683373.1.
- Glycerol [cytosol] ⇌ Glycerol [periplasm]. Glycerol transport via channel (periplasm), spontaneous (no gene).
- Guanine [periplasm] ⇌ Guanine [cytosol]. Guanine transport via diffusion (periplasm), no gene assigned.
- H2O [periplasm] ⇌ H2O [cytosol]. H2O transport via diffusion (periplasm), spontaneous (no gene).
- H2 [periplasm] ⇌ H2 [cytosol]. Hydrogen transport diffusion (periplasm), spontaneous (no gene).
- H+ [periplasm] + Hexanoate (n-C6:0) [periplasm] ⇌ H+ [cytosol] + Hexanoate (n-C6:0) [cytosol]. Hexanoate transport via proton symport, reversible (periplasm), no gene assigned.
- Hypoxanthine [periplasm] ⇌ Hypoxanthine [cytosol]. Hypoxanthine transport (periplasm), no gene assigned.
- H+ [periplasm] + L-Isoleucine [periplasm] ⇌ H+ [cytosol] + L-Isoleucine [cytosol]. L-isoleucine reversible transport via proton symport (periplasm), no gene assigned.
- ATP [cytosol] + H2O [cytosol] + Isethionic acid [periplasm] → ADP [cytosol] + H+ [cytosol] + Isethionic acid [cytosol] + Phosphate [cytosol]. Isethionate transport via ABC system (periplasm), no gene assigned.
- Lactose [cytosol] + H+ [periplasm] → H+ [cytosol] + Lactose [periplasm]. Lactose transport via proton aniport (periplasm), encoded by WP_068680546.1.
- Methanol [periplasm] ⇌ Methanol [cytosol]. Methanol reversible transport via diffusion (periplasm), spontaneous (no gene).
- Nickel [cytosol] + H+ [periplasm] + Potassium [periplasm] → H+ [cytosol] + Potassium [cytosol] + Nickel [periplasm]. Nickel transport out via antiport (periplasm), no gene assigned.
- Formate [cytosol] + Oxalate [periplasm] ⇌ Oxalate [cytosol] + Formate [periplasm]. Oxalate:Formate antiporter (periplasm), no gene assigned.
- ATP [cytosol] + H2O [cytosol] + 1,2-didodecanoyl-sn-glycerol 3-phosphate [cytosol] → ADP [cytosol] + H+ [cytosol] + Phosphate [cytosol] + 1,2-didodecanoyl-sn-glycerol 3-phosphate [periplasm]. Phosphatidate transport via ABC system (n-C12:0, periplasm), encoded by WP_068685890.1 or WP_068687187.1 or WP_082967719.1.
- ATP [cytosol] + H2O [cytosol] + 1,2-ditetradec-7-enoyl-sn-glycerol 3-phosphate [cytosol] → ADP [cytosol] + H+ [cytosol] + Phosphate [cytosol] + 1,2-ditetradec-7-enoyl-sn-glycerol 3-phosphate [periplasm]. Phosphatidate transport via ABC system (n-C14:1, periplasm), encoded by WP_068685890.1 or WP_068687187.1 or WP_082967719.1.
- ATP [cytosol] + H2O [cytosol] + 1,2-dihexadecanoyl-sn-glycerol 3-phosphate [cytosol] → ADP [cytosol] + H+ [cytosol] + Phosphate [cytosol] + 1,2-dihexadecanoyl-sn-glycerol 3-phosphate [periplasm]. Phosphatidate transport via ABC system (n-C16:0, periplasm), encoded by WP_068685890.1 or WP_068687187.1 or WP_082967719.1.
- ATP [cytosol] + H2O [cytosol] + 1,2-dihexadec-9-enoyl-sn-glycerol 3-phosphate [cytosol] → ADP [cytosol] + H+ [cytosol] + Phosphate [cytosol] + 1,2-dihexadec-9-enoyl-sn-glycerol 3-phosphate [periplasm]. Phosphatidate transport via ABC system (n-C16:1, periplasm), encoded by WP_068685890.1 or WP_068687187.1 or WP_082967719.1.
- ATP [cytosol] + H2O [cytosol] + Phosphatidylethanolamine (didodecanoyl, n-C12:0) [cytosol] → ADP [cytosol] + H+ [cytosol] + Phosphate [cytosol] + Phosphatidylethanolamine (didodecanoyl, n-C12:0) [periplasm]. Phosphatidylethanolamine transport via ABC system (n-C12:0, periplasm), encoded by WP_068685890.1 or WP_068687187.1 or WP_082967719.1.
- ATP [cytosol] + H2O [cytosol] + Phosphatidylethanolamine (ditetradec-7-enoyl, n-C14:1) [cytosol] → ADP [cytosol] + H+ [cytosol] + Phosphate [cytosol] + Phosphatidylethanolamine (ditetradec-7-enoyl, n-C14:1) [periplasm]. Phosphatidylethanolamine transport via ABC system (n-C14:1, periplasm), encoded by WP_068685890.1 or WP_068687187.1 or WP_082967719.1.
- ATP [cytosol] + H2O [cytosol] + Phosphatidylethanolamine (dihexadecanoyl, n-C16:0) [cytosol] → ADP [cytosol] + H+ [cytosol] + Phosphate [cytosol] + Phosphatidylethanolamine (dihexadecanoyl, n-C16:0) [periplasm]. Phosphatidylethanolamine transport via ABC system (n-C16:0, periplasm), encoded by WP_068685890.1 or WP_068687187.1 or WP_082967719.1.
- ATP [cytosol] + H2O [cytosol] + Phosphatidylethanolamine (dihexadec-9enoyl, n-C16:1) [cytosol] → ADP [cytosol] + H+ [cytosol] + Phosphate [cytosol] + Phosphatidylethanolamine (dihexadec-9enoyl, n-C16:1) [periplasm]. Phosphatidylethanolamine transport via ABC system (n-C16:1, periplasm), encoded by WP_068685890.1 or WP_068687187.1 or WP_082967719.1.
- ATP [cytosol] + H2O [cytosol] + Phosphatidylethanolamine (dioctadecanoyl, n-C18:0) [cytosol] → ADP [cytosol] + H+ [cytosol] + Phosphate [cytosol] + Phosphatidylethanolamine (dioctadecanoyl, n-C18:0) [periplasm]. Phosphatidylethanolamine transport via ABC system (n-C18:0, periplasm), encoded by WP_068685890.1 or WP_068687187.1 or WP_082967719.1.
- ATP [cytosol] + H2O [cytosol] + Phosphatidylethanolamine (dioctadec-11-enoyl, n-C18:1) [cytosol] → ADP [cytosol] + H+ [cytosol] + Phosphate [cytosol] + Phosphatidylethanolamine (dioctadec-11-enoyl, n-C18:1) [periplasm]. Phosphatidylethanolamine transport via ABC system (n-C18:1, periplasm), encoded by WP_068685890.1 or WP_068687187.1 or WP_082967719.1.
- ATP [cytosol] + H2O [cytosol] + Phosphatidylglycerol (ditetradecanoyl, n-C14:0) [cytosol] → ADP [cytosol] + H+ [cytosol] + Phosphate [cytosol] + Phosphatidylglycerol (ditetradecanoyl, n-C14:0) [periplasm]. Phosphatidylglycerol transport via ABC system (n-C14:0, periplasm), encoded by WP_068685890.1 or WP_068687187.1 or WP_082967719.1.
- ATP [cytosol] + H2O [cytosol] + Phosphatidylglycerol (dihexadecanoyl, n-C16:0) [cytosol] → ADP [cytosol] + H+ [cytosol] + Phosphate [cytosol] + Phosphatidylglycerol (dihexadecanoyl, n-C16:0) [periplasm]. Phosphatidylglycerol transport via ABC system (n-C16:0, periplasm), encoded by WP_068685890.1 or WP_068687187.1 or WP_082967719.1.
- ATP [cytosol] + H2O [cytosol] + Phosphatidylglycerol (dihexadec-9-enoyl, n-C16:1) [cytosol] → ADP [cytosol] + H+ [cytosol] + Phosphate [cytosol] + Phosphatidylglycerol (dihexadec-9-enoyl, n-C16:1) [periplasm]. Phosphatidylglycerol transport via ABC system (n-C16:1, periplasm), encoded by WP_068685890.1 or WP_068687187.1 or WP_082967719.1.
- ATP [cytosol] + H2O [cytosol] + Phosphatidylglycerol (dioctadecanoyl, n-C18:0) [cytosol] → ADP [cytosol] + H+ [cytosol] + Phosphate [cytosol] + Phosphatidylglycerol (dioctadecanoyl, n-C18:0) [periplasm]. Phosphatidylglycerol transport via ABC system (n-C18:0, periplasm), encoded by WP_068685890.1 or WP_068687187.1 or WP_082967719.1.
- ATP [cytosol] + H2O [cytosol] + Phosphatidylglycerophosphate (ditetradecanoyl, n-C14:0) [cytosol] → ADP [cytosol] + H+ [cytosol] + Phosphate [cytosol] + Phosphatidylglycerophosphate (ditetradecanoyl, n-C14:0) [periplasm]. Phosphatidylglycerophosphate transport via ABC system (n-C14:0, periplasm), encoded by WP_068685890.1 or WP_068687187.1 or WP_082967719.1.
- ATP [cytosol] + H2O [cytosol] + Phosphatidylglycerophosphate (dihexadecanoyl, n-C16:0) [cytosol] → ADP [cytosol] + H+ [cytosol] + Phosphate [cytosol] + Phosphatidylglycerophosphate (dihexadecanoyl, n-C16:0) [periplasm]. Phosphatidylglycerophosphate transport via ABC system (n-C16:0, periplasm), encoded by WP_068685890.1 or WP_068687187.1 or WP_082967719.1.
- ATP [cytosol] + H2O [cytosol] + Phosphatidylglycerophosphate (dihexadec-9-enoyl, n-C16:1) [cytosol] → ADP [cytosol] + H+ [cytosol] + Phosphate [cytosol] + Phosphatidylglycerophosphate (dihexadec-9-enoyl, n-C16:1) [periplasm]. Phosphatidylglycerophosphate transport via ABC system (n-C16:1, periplasm), encoded by WP_068685890.1 or WP_068687187.1 or WP_082967719.1.
- ATP [cytosol] + H2O [cytosol] + Phosphatidylglycerophosphate (dioctadecanoyl, n-C18:0) [cytosol] → ADP [cytosol] + H+ [cytosol] + Phosphate [cytosol] + Phosphatidylglycerophosphate (dioctadecanoyl, n-C18:0) [periplasm]. Phosphatidylglycerophosphate transport via ABC system (n-C18:0, periplasm), encoded by WP_068685890.1 or WP_068687187.1 or WP_082967719.1.
- ATP [cytosol] + H2O [cytosol] + Phosphatidylglycerophosphate (dioctadec-11-enoyl, n-C18:1) [cytosol] → ADP [cytosol] + H+ [cytosol] + Phosphate [cytosol] + Phosphatidylglycerophosphate (dioctadec-11-enoyl, n-C18:1) [periplasm]. Phosphatidylglycerophosphate transport via ABC system (n-C18:1, periplasm), encoded by WP_068685890.1 or WP_068687187.1 or WP_082967719.1.
- ATP [cytosol] + H2O [cytosol] + Protoheme [cytosol] → ADP [cytosol] + H+ [cytosol] + Phosphate [cytosol] + Protoheme [periplasm]. Protoheme transport via ABC system (periplasm) (EC 3.6.3.41), encoded by WP_068682675.1 and WP_068682677.1 and WP_082967388.1.
- 3 Sodium [periplasm] + Phosphate [periplasm] → 3 Sodium [cytosol] + Phosphate [cytosol]. Phosphate transport in via three Na+ symporter (periplasm), encoded by WP_068686682.1.
- Sodium [periplasm] + Propionate (n-C3:0) [periplasm] → Sodium [cytosol] + Propionate (n-C3:0) [cytosol]. Na+/Propionate symporter (periplasm), no gene assigned.
- ATP [cytosol] + H2O [cytosol] + L-Prolinylglycine [periplasm] → ADP [cytosol] + H+ [cytosol] + Phosphate [cytosol] + L-Prolinylglycine [cytosol]. L-Prolinylglycine (Pro-Gly) transport via ABC system (periplasm), encoded by WP_068678826.1 and WP_068678828.1 and WP_068687080.1 and WP_068687082.1 and WP_082967723.1.
- ATP [cytosol] + H2O [cytosol] + D-Ribose [periplasm] → ADP [cytosol] + H+ [cytosol] + Phosphate [cytosol] + D-Ribose [cytosol]. D-ribose transport via ABC system (periplasm) (EC 3.6.3.17), encoded by WP_068678620.1 or (WP_068681794.1 and WP_068681796.1 and WP_068681798.1) or (WP_068678620.1 and WP_068686054.1 and WP_068686059.1 and WP_068686926.1) or (WP_068680385.1 and WP_068681794.1 and WP_068681798.1 and WP_068681800.1) or (WP_068681794.1 and WP_068681796.1 and WP_068681798.1 and WP_068681800.1) or (WP_068686054.1 and WP_068686059.1 and WP_068686926.1 and WP_068687151.1).
- ATP [cytosol] + H2O [cytosol] + Salmochelin-S4 [cytosol] → ADP [cytosol] + H+ [cytosol] + Phosphate [cytosol] + Salmochelin-S4 [periplasm]. Salmochelin S4 transport via ABC system periplasm, encoded by WP_068687351.1.
- ATP [cytosol] + H2O [cytosol] + Sulfite [periplasm] → ADP [cytosol] + H+ [cytosol] + Phosphate [cytosol] + Sulfite [cytosol]. Sulfite transport via ABC system (periplasm), encoded by WP_068682031.1 and WP_068685084.1 and WP_068685086.1 and WP_068685088.1.
- ATP [cytosol] + H2O [cytosol] + Sulfoacetate [periplasm] → ADP [cytosol] + H+ [cytosol] + Phosphate [cytosol] + Sulfoacetate [cytosol]. Sulfoacetate transport via ABC system (periplasm), no gene assigned.
- Toluene [periplasm] ⇌ Toluene [cytosol]. Toluene transport via diffusion, no gene assigned.
- H+ [periplasm] + Uracil [periplasm] → H+ [cytosol] + Uracil [cytosol]. Uracil transport in via proton symport (periplasm), encoded by WP_068678456.1.
- H+ [periplasm] + L-Valine [periplasm] ⇌ H+ [cytosol] + L-Valine [cytosol]. L-valine reversible transport via proton symport (periplasm), no gene assigned.
- ATP [cytosol] + H2O [cytosol] + D-Xylose [periplasm] → ADP [cytosol] + H+ [cytosol] + Phosphate [cytosol] + D-Xylose [cytosol]. D-xylose transport via ABC system (periplasm), encoded by WP_068678618.1 and WP_068678620.1 and WP_068678641.1.
- H+ [periplasm] + D-Xylose [periplasm] → H+ [cytosol] + D-Xylose [cytosol]. D-xylose transport in via proton symport (periplasm), encoded by WP_068687328.1.
- H+ [periplasm] + L-Xylulose [periplasm] → H+ [cytosol] + L-Xylulose [cytosol]. L-xylulose transport in via proton symport (periplasm), no gene assigned.
- L-Arabinose [periplasm] + H+ [periplasm] ⇌ L-Arabinose [cytosol] + H+ [cytosol]. L-arabinose transport via proton symport (periplasm), no gene assigned.
- L-Arabinose [cytosol] + H+ [periplasm] → H+ [cytosol] + L-Arabinose [periplasm]. L-arabinose transport via proton antiport (periplasm), encoded by WP_068680546.1.
- H+ [periplasm] + Arsenate [periplasm] ⇌ Arsenate [cytosol] + H+ [cytosol]. Arsenate reversible transport via symport (periplasm), no gene assigned.
- Arsenate [cytosol] + Sodium [periplasm] → Sodium [cytosol] + Arsenate [periplasm]. Arsenate transporter via sodium antiport (periplasm), encoded by WP_068685423.1.
- ATP [cytosol] + Reduced glutathione [cytosol] + H2O [cytosol] → ADP [cytosol] + H+ [cytosol] + Phosphate [cytosol] + Reduced glutathione [periplasm]. Glutathione export via ABC system (cytoplasm to periplasm), encoded by WP_068680318.1 or (WP_068685761.1 and WP_068685763.1).
- ATP [cytosol] + H2O [cytosol] + Reduced glutathione [periplasm] → ADP [cytosol] + Reduced glutathione [cytosol] + H+ [cytosol] + Phosphate [cytosol]. Reduced glutathione via ABC system (periplasm), encoded by WP_068678828.1 and WP_068678830.1 and WP_068679452.1 and WP_068679481.1.
- H+ [periplasm] + Melibiose [periplasm] → H+ [cytosol] + Melibiose [cytosol]. Melibiose transport in via symport (periplasm), encoded by WP_068686467.1.
- Melibiose [cytosol] + H+ [periplasm] → H+ [cytosol] + Melibiose [periplasm]. Melibiose transport in via antiport (periplasm), encoded by WP_068680546.1.

Genes: WP_068683308.1, WP_068678916.1, WP_068684068.1, WP_068684070.1, WP_068680570.1, WP_068682927.1, WP_068680546.1, WP_068685423.1, WP_068678826.1, WP_068678828.1, WP_068687080.1, WP_068687082.1, WP_082967723.1, WP_068682031.1, WP_068685084.1, WP_068685086.1, WP_068685088.1, WP_068685761.1, WP_068685763.1, WP_068679868.1, WP_068686269.1, WP_068684060.1, WP_068687351.1, WP_068679185.1, WP_068680374.1, WP_068681452.1, WP_068683373.1, WP_068680385.1, WP_068681794.1, WP_068681798.1, WP_068681800.1, WP_068681796.1, WP_068680350.1, WP_068680318.1, WP_068678830.1, WP_068679452.1, WP_068679481.1, WP_068686467.1, WP_068685890.1, WP_068687187.1, WP_082967719.1, WP_068682675.1, WP_068682677.1, WP_082967388.1, WP_068686682.1, WP_068678620.1, WP_068686054.1, WP_068686059.1, WP_068686926.1, WP_068687151.1, WP_068678456.1, WP_068678618.1, WP_068678641.1, WP_068687328.1